Clusters of the STRING functional association network
Organism: Cronobacter sakazakii
Each line gives the genes, then the name.

AKE93745.1, AKE94213.1, AKE94214.1, nsrR, ytfE, hmp, AKE95762.1, AKE95763.1, AKE95764.1, AKE95765.1, AKE95766.1, AKE95767.1, AKE95772.1, AKE95773.1, narH, AKE95775.1, narI, AKE96655.1, hcp, AKE96716.1 -> Nitrate metabolic process, and Oxidoreductase FAD-binding domain
AKE94213.1, AKE94214.1, AKE95763.1, AKE95764.1, AKE95765.1, AKE95766.1, AKE95767.1, AKE95772.1, AKE95773.1, narH, AKE95775.1, narI -> Nitrate metabolic process
AKE95772.1, AKE95773.1, narH, AKE95775.1, narI -> Nitrate reductase complex, and Nitrate assimilation
nsrR, ytfE, hmp, AKE96655.1, hcp, AKE96716.1 -> Response to nitrosative stress, and 2Fe-2S iron-sulfur cluster binding domain
hemL, hemE, AKE93635.1, hemC, AKE93680.1, AKE93935.1, cysG, cysG-2, hemF, hemA, hemH, AKE97153.1 -> Heme biosynthetic process
hemL, hemC, AKE93680.1, cysG, cysG-2, hemA, AKE97153.1 -> Porphyrin biosynthesis
hemE, AKE93635.1, AKE93935.1, hemF, hemH -> Oxidoreductase activity, acting on the CH-CH group of donors, oxygen as acceptor, and Heme biosynthesis
erpA, clcA, djlA, cyaY, nfuA, AKE94710.1, AKE94711.1, AKE94886.1, trmJ-2, iscR, iscS, AKE94891.1, iscA, hscB, hscA, fdx, AKE94896.1, AKE96328.1, sufE, sufS, AKE96331.1, AKE96332.1, AKE96333.1, AKE96334.1 -> Iron-sulfur cluster assembly, and Chloride
erpA, clcA, djlA, cyaY, nfuA, AKE94886.1, trmJ-2, iscR, iscS, AKE94891.1, iscA, hscB, hscA, fdx, AKE94896.1 -> Iron-sulfur cluster assembly, and Chloride
djlA, cyaY, nfuA, iscS, AKE94891.1, iscA, hscB, hscA, fdx, AKE94896.1 -> Iron-sulfur cluster assembly
iscA, hscB, hscA, fdx, AKE94896.1 -> Iron-sulfur cluster assembly
sufE, sufS, AKE96331.1, AKE96332.1, AKE96333.1 -> Iron-sulfur cluster assembly complex, and Aminotransferase class V domain
AKE93225.1, AKE93606.1, AKE93607.1, AKE93608.1, nfi, thiC, thiE, AKE93615.1, AKE93616.1, thiG, AKE93618.1, fdhD, AKE93784.1, AKE93926.1, mobA, AKE94026.1, AKE94027.1, AKE94028.1, AKE94029.1, AKE94030.1, AKE94031.1, AKE94838.1, AKE94839.1, AKE95408.1, AKE95409.1, AKE95410.1, AKE95411.1, thiM, AKE95413.1, AKE96604.1, AKE96759.1, AKE96760.1, AKE96805.1, AKE96806.1, AKE96807.1, moaD, moaC, moaB, moaA, AKE96812.1, AKE96813.1, modC, AKE96828.1, AKE96829.1, acrZ, AKE96831.1, AKE96832.1 -> Mixed, incl. Molybdopterin cofactor metabolic process, and Thiamine biosynthetic process
AKE93225.1, fdhD, AKE93784.1, AKE93926.1, mobA, AKE94026.1, AKE94027.1, AKE94028.1, AKE94029.1, AKE94030.1, AKE94031.1, AKE94838.1, AKE94839.1, AKE96604.1, AKE96759.1, AKE96760.1, AKE96805.1, AKE96806.1, AKE96807.1, moaD, moaC, moaB, moaA, AKE96812.1, AKE96813.1, modC, AKE96828.1, AKE96829.1, acrZ, AKE96831.1, AKE96832.1 -> Mixed, incl. Molybdopterin cofactor metabolic process, and Molybdate ion transport
AKE93225.1, fdhD, AKE93784.1, AKE93926.1, mobA, AKE94838.1, AKE94839.1, AKE96604.1, AKE96759.1, AKE96760.1, AKE96805.1, AKE96806.1, AKE96807.1, moaD, moaC, moaB, moaA, AKE96812.1, AKE96813.1, modC, AKE96828.1, AKE96829.1, acrZ, AKE96831.1, AKE96832.1 -> Molybdopterin cofactor metabolic process, and Molybdate ion transport
AKE93225.1, fdhD, AKE93784.1, AKE93926.1, mobA, AKE96604.1, AKE96759.1, AKE96760.1, AKE96807.1, moaD, moaC, moaB, moaA, modC, AKE96828.1, AKE96829.1, acrZ, AKE96831.1, AKE96832.1 -> Molybdopterin cofactor metabolic process, and Molybdate ion transport
AKE93225.1, fdhD, AKE93926.1, mobA, AKE96604.1, AKE96759.1, AKE96760.1, AKE96807.1, moaD, moaC, moaB, moaA -> Molybdopterin cofactor metabolic process
AKE93225.1, AKE96759.1, AKE96807.1, moaC, moaB, moaA -> Molybdenum cofactor biosynthesis, and MoaB/Mog domain
modC, AKE96828.1, AKE96829.1, AKE96831.1, AKE96832.1 -> Molybdate ion transport
secA, AKE93506.1, secE, yidC, secB, ftsY, secY, ffh, secF, secD, yajC -> Protein export
AKE94027.1, AKE94028.1, AKE94029.1, AKE94030.1, AKE94031.1 -> Mixed, incl. Cellular response to aldehyde, and Purine-containing compound catabolic process
AKE93606.1, AKE93607.1, AKE93608.1, nfi, thiC, thiE, AKE93615.1, AKE93616.1, thiG, AKE93618.1, thiM, AKE95413.1 -> Thiamine biosynthetic process, and Histone-like DNA-binding protein
thiC, thiE, AKE93615.1, AKE93616.1, thiG, AKE93618.1 -> Thiamine biosynthetic process
secA, AKE93506.1, secE, yidC, secY -> Protein transmembrane transporter activity
AKE94224.1, AKE94225.1, AKE94226.1, AKE94227.1, AKE95557.1, AKE95726.1, AKE95862.1, AKE95863.1, AKE95864.1, AKE95865.1, AKE96999.1, CSK29544_04057, AKE97001.1, AKE97002.1, AKE97003.1, AKE97004.1, AKE97005.1, AKE97006.1 -> Mostly uncharacterized, incl. Band 7 domain, and MacB, ATP-binding domain
AKE95557.1, AKE95726.1, AKE95862.1, AKE95863.1, AKE95864.1, AKE95865.1 -> Mixed, incl. Glycine betaine biosynthetic process, and Dimeric alpha-beta barrel
AKE96999.1, CSK29544_04057, AKE97001.1, AKE97002.1, AKE97003.1, AKE97004.1, AKE97005.1, AKE97006.1 -> Mixed, incl. Band 7 domain, and MacB, ATP-binding domain
fliR, fliQ, fliP, AKE95533.1, AKE95534.1, AKE95535.1, AKE95536.1, AKE95537.1, fliJ, fliI, AKE95540.1, AKE95541.1, AKE95542.1, fliE, fliS, AKE95564.1, fliC, fliA, AKE95572.1, flhD, flhC, motA, AKE95604.1, flhB, flhA, AKE96559.1, flgK, AKE96561.1, flgI, flgH, flgG, flgF, flgE, AKE96567.1, flgC, AKE96569.1, AKE96570.1, AKE96571.1, AKE96572.1, AKE96744.1 -> Flagellar assembly
fliR, fliQ, fliP, AKE95533.1, AKE95534.1, AKE95535.1, AKE95536.1, AKE95537.1, fliJ, fliI, AKE95540.1, AKE95541.1, AKE95542.1, fliE, fliS, AKE95564.1, fliC, flhB, flhA, AKE96559.1, flgK, AKE96561.1, flgI, flgH, flgG, flgF, flgE, AKE96567.1, flgC, AKE96569.1, AKE96570.1, AKE96744.1 -> Flagellar assembly
fliR, fliQ, fliP, AKE95533.1, AKE95534.1, AKE95535.1, AKE95536.1, AKE95537.1, fliJ, fliI, AKE95540.1, AKE95541.1, AKE95542.1, fliE, AKE96559.1, flgK, AKE96561.1, flgI, flgH, flgG, flgF, flgE, AKE96567.1, flgC, AKE96569.1, AKE96570.1 -> Bacterial-type flagellum
fliR, fliQ, fliP, AKE95533.1, AKE95534.1, AKE95535.1, AKE95536.1, AKE95537.1, fliJ, fliI, AKE95540.1, AKE95541.1, AKE95542.1, fliE -> Cytoskeletal motor activity, and Bacterial-type flagellum basal body
AKE95537.1, fliJ, fliI, AKE95540.1, AKE95541.1, AKE95542.1 -> Cytoskeletal motor activity, and ATPase-coupled ion transmembrane transporter activity
fliR, fliQ, fliP, AKE95533.1, AKE95534.1, AKE95535.1, AKE95536.1 -> Bacterial-type flagellum basal body
AKE96559.1, flgK, AKE96561.1, flgI, flgH, flgG, flgF, flgE, AKE96567.1, flgC, AKE96569.1 -> Flagellar basal body rod protein, N-terminal, and Bacterial-type flagellum basal body, distal rod
flgG, flgF, flgE, AKE96567.1, flgC, AKE96569.1 -> Flagellar basal body rod protein, N-terminal
fliS, AKE95564.1, fliC, flhB, flhA, AKE96744.1 -> Secreted, and Bacterial flagellum protein export
AKE93296.1, AKE93431.1, AKE93432.1, AKE93731.1, AKE94427.1, AKE94466.1, AKE94554.1, AKE94765.1, AKE95404.1, AKE95605.1, AKE95606.1, AKE95612.1, AKE95614.1, cheB, AKE95616.1, AKE95617.1, AKE95760.1, AKE96052.1, AKE96118.1, AKE96419.1, AKE96505.1 -> Bacterial chemotaxis
AKE93296.1, AKE93431.1, AKE93432.1, AKE93731.1, AKE94765.1, AKE95404.1, AKE95605.1, AKE95606.1, AKE95612.1, AKE95614.1, cheB, AKE95616.1, AKE95617.1, AKE95760.1, AKE96052.1, AKE96419.1 -> Bacterial chemotaxis
AKE93296.1, AKE93432.1, AKE93731.1, AKE95605.1, AKE95606.1, AKE95612.1, AKE95614.1, cheB, AKE95616.1, AKE95617.1, AKE96419.1 -> Bacterial chemotaxis
AKE95612.1, AKE95614.1, cheB, AKE95616.1, AKE95617.1 -> Chemotaxis, and Protein carboxyl O-methyltransferase activity
